One subsystem of EMBL GEMs Legionella waltersii ATCC 51914, a genome-scale metabolic model of Legionella waltersii ATCC 51914: 45 reactions and 27 genes.
The model file names no subsystems; reactions are grouped by the subsystem or pathway that their identifiers have in BiGG, VMH, KEGG or MetaCyc, so a group may be only a fragment of its pathway.

1. 2 Phosphoglycolate transport inout via proton symport
   H+ [extracellular space] + 2-Phosphoglycolate [extracellular space] <=> 2-Phosphoglycolate [cytosol] + H+ [cytosol]

2. Acetoin transport via ABC system
   ATP [cytosol] + H2O [cytosol] + R Acetoin [extracellular space] => ADP [cytosol] + H+ [cytosol] + Phosphate [cytosol] + R Acetoin [cytosol]

3. L-arabinose transport via proton symport
   L-Arabinose [extracellular space] + H+ [extracellular space] <=> L-Arabinose [cytosol] + H+ [cytosol]
   Genes: WP_058481102.1

4. L asparagine reversible transport via proton symport
   L-Asparagine [extracellular space] + H+ [extracellular space] <=> L-Asparagine [cytosol] + H+ [cytosol]

5. Beta Alanine transport in via proton symport
   Beta-Alanine [extracellular space] + H+ [extracellular space] => Beta-Alanine [cytosol] + H+ [cytosol]
   Genes: WP_058478984.1

6. Calcium efflux  via ABC system, EC 3.6.3, 3.6.3.8
   ATP [cytosol] + Calcium [cytosol] + H2O [cytosol] => ADP [cytosol] + H+ [cytosol] + Phosphate [cytosol] + Calcium [extracellular space]
   Genes: WP_028385231.1

7. Cadmium transport out via ABC system, EC 3.6.3.46
   ATP [cytosol] + Cadmium [cytosol] + H2O [cytosol] => ADP [cytosol] + H+ [cytosol] + Phosphate [cytosol] + Cadmium [extracellular space]
   Genes: WP_058481609.1

8. Cadminum transport out via antiport
   Cadmium [cytosol] + H+ [extracellular space] + Potassium [extracellular space] => H+ [cytosol] + Potassium [cytosol] + Cadmium [extracellular space]
   Genes: WP_058479726.1

9. Citrulline reversible transport via proton symport
   H+ [extracellular space] + L-Citrulline [extracellular space] <=> L-Citrulline [cytosol] + H+ [cytosol]

10. Citrate transport in via Mn complex
   Citrate [extracellular space] + H+ [extracellular space] + Mn2+ [extracellular space] => Citrate [cytosol] + H+ [cytosol] + Mn2+ [cytosol]

11. Citrate transport in via Ni complex
   Citrate [extracellular space] + H+ [extracellular space] + Nickel [extracellular space] => Citrate [cytosol] + H+ [cytosol] + Nickel [cytosol]

12. Cobalt (Co+2) transport via diffusion (extracellular to cytoplasm)
   Co2+ [cytosol] <=> Co2+ [extracellular space]
   Genes: WP_058481000.1

13. Copper export via ATPase, EC 3.6.3.4
   ATP [cytosol] + Cu2+ [cytosol] + H2O [cytosol] => ADP [cytosol] + H+ [cytosol] + Phosphate [cytosol] + Cu2+ [extracellular space]
   Genes: WP_058479417.1 or WP_058481585.1

14. Diacetyl transport out via proton antiport
   H+ [extracellular space] + Diacetyl [cytosol] => H+ [cytosol] + Diacetyl [extracellular space]

15. D-alanine transport via proton symport
   D-Alanine [extracellular space] + H+ [extracellular space] <=> D-Alanine [cytosol] + H+ [cytosol]
   Genes: WP_058481586.1

16. D-serine transport via proton symport
   H+ [extracellular space] + D-Serine [extracellular space] <=> H+ [cytosol] + D-Serine [cytosol]
   Genes: WP_058481586.1

17. Iron (II) transport via ABC system
   ATP [cytosol] + H2O [cytosol] + Fe2+ [extracellular space] => ADP [cytosol] + Fe2+ [cytosol] + H+ [cytosol] + Phosphate [cytosol]
   Genes: WP_058480038.1

18. D galactose transport in via proton symport
   D-Galactose [extracellular space] + H+ [extracellular space] => D-Galactose [cytosol] + H+ [cytosol]
   Genes: WP_058481102.1

19. D-galacturonate transport via proton symport, reversible
   D-Galacturonate [extracellular space] + H+ [extracellular space] <=> D-Galacturonate [cytosol] + H+ [cytosol]
   Genes: WP_058481242.1 or WP_083500077.1

20. D-glucuronate transport via proton symport, reversible
   D-Glucuronate [extracellular space] + H+ [extracellular space] <=> D-Glucuronate [cytosol] + H+ [cytosol]
   Genes: WP_058481242.1 or WP_083500077.1

21. L glutamate transport via proton symport  reversible
   L-Glutamate [extracellular space] + H+ [extracellular space] <=> L-Glutamate [cytosol] + H+ [cytosol]
   Genes: WP_058481445.1

22. Na+/glutamate symport
   L-Glutamate [extracellular space] + Sodium [extracellular space] => L-Glutamate [cytosol] + Sodium [cytosol]
   Genes: WP_058481445.1

23. Glycine betaine transport via proton symport, reversible
   Glycine betaine [extracellular space] + H+ [extracellular space] <=> Glycine betaine [cytosol] + H+ [cytosol]

24. Sn-Glycerol 3-phosphate transport via ABC system, EC 3.6.3.20
   ATP [cytosol] + H2O [cytosol] + Glycerol 3-phosphate [extracellular space] => ADP [cytosol] + Glycerol 3-phosphate [cytosol] + H+ [cytosol] + Phosphate [cytosol]
   Genes: WP_058480525.1 and WP_058480526.1 and WP_058480527.1 and WP_058481366.1

25. Hexadecanoate transport via proton symport
   H+ [extracellular space] + Hexadecanoate (n-C16:0) [extracellular space] => H+ [cytosol] + Hexadecanoate (n-C16:0) [cytosol]
   Genes: WP_058481439.1

26. Hexadecanoate transport via proton symport
   H+ [periplasm] + Hexadecanoate (n-C16:0) [periplasm] => H+ [cytosol] + Hexadecanoate (n-C16:0) [cytosol]
   Genes: WP_058481439.1

27. L histidine reversible transport via proton symport
   H+ [extracellular space] + L-Histidine [extracellular space] <=> H+ [cytosol] + L-Histidine [cytosol]
   Genes: WP_058478984.1

28. Inositol transport in via proton symport
   H+ [extracellular space] + Myo-Inositol [extracellular space] <=> H+ [cytosol] + Myo-Inositol [cytosol]

29. Malate transport via diffusion (periplasm to cytosol)
   H+ [periplasm] + L-Malate [periplasm] <=> H+ [cytosol] + L-Malate [cytosol]

30. L-methionine transport via ABC system
   ATP [cytosol] + H2O [cytosol] + L-Methionine [extracellular space] => ADP [cytosol] + H+ [cytosol] + L-Methionine [cytosol] + Phosphate [cytosol]
   Genes: WP_058479850.1 and WP_058479851.1 and WP_058479852.1

31. Magnesium transport in/out via permease (no H+)
   Magnesium [extracellular space] => Magnesium [cytosol]
   Genes: WP_058480199.1 or WP_058481000.1

32. O-antigen unit (O5) translocase
   H+ [periplasm] + Undecaprenyl diphosphate galactose-rhamnose-mannose-abequose-acetyl [cytosol] => H+ [cytosol] + Undecaprenyl diphosphate galactose-rhamnose-mannose-abequose-acetyl [periplasm]

33. O-antigen unit (O5) translocase
   Undecaprenyl diphosphate galactose-rhamnose-mannose-abequose-acetyl [periplasm] => Undecaprenyl diphosphate galactose-rhamnose-mannose-abequose-acetyl [extracellular space]

34. Octadecanoate transport via proton symport
   H+ [extracellular space] + Octadecanoate (n-C18:0) [extracellular space] => H+ [cytosol] + Octadecanoate (n-C18:0) [cytosol]
   Genes: WP_058481439.1

35. Octadecanoate transport via proton symport
   H+ [periplasm] + Octadecanoate (n-C18:0) [periplasm] => H+ [cytosol] + Octadecanoate (n-C18:0) [cytosol]
   Genes: WP_058481859.1

36. Octadecenoate transport via proton symport
   H+ [periplasm] + Octadecenoate (n-C18:1) [periplasm] => H+ [cytosol] + Octadecenoate (n-C18:1) [cytosol]
   Genes: WP_058481859.1

37. Pdima translocase
   Phthiocerol dimycocerosate A (Mtb) [cytosol] => Phthiocerol dimycocerosate A (Mtb) [extracellular space]

38. L serine reversible transport via proton symport
   H+ [extracellular space] + L-Serine [extracellular space] <=> H+ [cytosol] + L-Serine [cytosol]
   Genes: WP_058479915.1

39. Sulfate transport in via proton symport
   H+ [extracellular space] + Sulfate [extracellular space] => H+ [cytosol] + Sulfate [cytosol]
   Genes: WP_058479799.1 or WP_083500007.1

40. Spermidine transport via ABC system, EC 3.6.3.31
   ATP [cytosol] + H2O [cytosol] + Spermidine [extracellular space] => ADP [cytosol] + H+ [cytosol] + Phosphate [cytosol] + Spermidine [cytosol]

41. Sulfur diffusion
   Sulfur [extracellular space] <=> Sulfur [cytosol]
   Genes: none (spontaneous)

42. Tetradecanoate transport via proton symport
   H+ [extracellular space] + Tetradecanoate (n-C14:0) [extracellular space] => H+ [cytosol] + Tetradecanoate (n-C14:0) [cytosol]
   Genes: WP_058481439.1

43. L tyrosine reversible transport via proton symport
   H+ [extracellular space] + L-Tyrosine [extracellular space] <=> H+ [cytosol] + L-Tyrosine [cytosol]
   Genes: WP_058481406.1

44. Citrate transport in via Zn complex
   Citrate [extracellular space] + H+ [extracellular space] + Zinc [extracellular space] => Citrate [cytosol] + H+ [cytosol] + Zinc [cytosol]

45. Zinc transport out via antiport
   Zinc [cytosol] + H+ [extracellular space] + Potassium [extracellular space] => H+ [cytosol] + Potassium [cytosol] + Zinc [extracellular space]
   Genes: WP_058479726.1

Genes: WP_058481102.1, WP_058478984.1, WP_028385231.1, WP_058481609.1, WP_058479726.1, WP_058481000.1, WP_058479417.1, WP_058481585.1, WP_058481586.1, WP_058480038.1, WP_058481242.1, WP_083500077.1, WP_058481445.1, WP_058480525.1, WP_058480526.1, WP_058480527.1, WP_058481366.1, WP_058481439.1, WP_058479850.1, WP_058479851.1, WP_058479852.1, WP_058480199.1, WP_058481859.1, WP_058479915.1, WP_058479799.1, WP_083500007.1, WP_058481406.1

Subsystem: Transport